Lipoprotein biosynthesis (N-acyl transfer) in Sulfurihydrogenibium azorense Az-Fu1

Class: Protein modification. Proteins placed by automatic annotation (unreviewed entries).

Member: apolipoprotein N-acyltransferase (EC 2.3.1.269). Genes: lnt (SULAZ_1380, C1DW60)
  N-terminal S-1,2-diacyl-sn-glyceryl-L-cysteinyl-[lipoprotein] + a glycerophospholipid = N-acyl-S-1,2-diacyl-sn-glyceryl-L-cysteinyl-[lipoprotein] + a 2-acyl-sn-glycero-3-phospholipid + H(+) [RHEA:48228]
